Clusters of the STRING functional association network
Organism: Bacteroides intestinalis DSM 17393

Mixed, incl. Porin domain superfamily, and Domain of unknown function DUF3874: EDV07558.1, EDV05893.1, EDV06738.1, EDV04403.1, EDV04404.1, EDV04405.1, EDV04406.1, EDV04407.1, EDV04408.1, EDV04409.1
Porin domain superfamily, and Endoribonuclease L-PSP: EDV04404.1, EDV04406.1, EDV04407.1, EDV04408.1, EDV04409.1
Mixed, incl. Putative binding domain, N-terminal, and Sialate O-acetylesterase: EDV06361.1, EDV06362.1, EDV06363.1, EDV06364.1, EDV06365.1, EDV06366.1
Mixed, incl. Multiheme cytochrome superfamily, and Cytochrome complex assembly: EDV04420.1, EDV04421.1, EDV04422.1, nrfA, nrfH, EDV04425.1, EDV04429.1, EDV04430.1, EDV04431.1, EDV04432.1, EDV04433.1
Mixed, incl. Heparinase II/III-like, and EF-Hand 1, calcium-binding site: EDV04425.1, EDV04429.1, EDV04430.1, EDV04431.1, EDV04432.1, EDV04433.1
Multiheme cytochrome superfamily, and ResB-like domain: EDV04420.1, EDV04421.1, EDV04422.1, nrfA, nrfH
Mixed, incl. Lin1244/Lin1753-like, N-terminal, and Domain of unknown function DUF6443: EDV05914.1, EDV05915.1, EDV05916.1, EDV05917.1, EDV05918.1, EDV05919.1, EDV05920.1
Mixed, incl. Cof family, and Alcohol dehydrogenase-like, N-terminal: EDV04817.1, EDV04818.1, EDV04819.1, EDV04820.1, EDV04821.1
Chaperone, and Unfolded protein binding: clpP, clpX, recQ, EDV06378.1, EDV06381.1, EDV06838.1, EDV06891.1, HtpG, grpE, dnaJ, EDV04080.1, EDV04081.1, groL, groS, dnaK, clpB
Mostly uncharacterized, incl. Domain of unknown function DUF3857, and ATPase, AAA-3: EDV05970.1, EDV05971.1, EDV05972.1, EDV05986.1, EDV05987.1, EDV05988.1, EDV05989.1, EDV03283.1, EDV03284.1, EDV03285.1, EDV03286.1, EDV03287.1, EDV03288.1, EDV03289.1, EDV03700.1, pbpC, CreD, EDV03844.1, EDV03845.1, EDV03846.1, EDV05177.1, EDV05178.1, EDV05179.1, EDV05180.1, EDV05181.1, EDV05182.1
Mostly uncharacterized, incl. ATPase, AAA-3, and Alpha-2-macroglobulin: EDV05986.1, EDV05987.1, EDV05988.1, EDV05989.1, EDV03283.1, EDV03284.1, EDV03285.1, EDV03286.1, EDV03287.1, EDV03288.1, EDV03289.1, EDV03700.1, pbpC, EDV05177.1, EDV05178.1, EDV05179.1, EDV05180.1, EDV05181.1, EDV05182.1
Mostly uncharacterized, incl. ATPase, AAA-3, and Alpha-2-macroglobulin: EDV05986.1, EDV05987.1, EDV05988.1, EDV05989.1, EDV03283.1, EDV03284.1, EDV03285.1, EDV03286.1, EDV03287.1, EDV03288.1, EDV03289.1, EDV03700.1, pbpC
Mixed, incl. Domain of unknown function DUF58, and Biological process involved in interaction with host: EDV03283.1, EDV03284.1, EDV03286.1, EDV03287.1, EDV03289.1
Chaperone, and Protein folding chaperone: EDV06378.1, EDV06381.1, EDV06838.1, EDV06891.1, HtpG, grpE, dnaJ, groL, groS, dnaK, clpB
Mixed, incl. Ligase activity, forming phosphoric ester bonds, and AAA domain: EDV05177.1, EDV05178.1, EDV05179.1, EDV05180.1, EDV05181.1, EDV05182.1
Mixed, incl. Domain of unknown function DUF3857, and Winged helix DNA-binding domain: EDV05970.1, EDV05971.1, EDV05972.1, CreD, EDV03844.1, EDV03845.1, EDV03846.1
Protein folding chaperone: EDV06378.1, EDV06381.1, HtpG, groL, groS
Mixed, incl. LruC domain, and Polysaccharide biosynthetic process: EDV07451.1, EDV07452.1, EDV07453.1, EDV05872.1, EDV06536.1, EDV06763.1, EDV06766.1, EDV06769.1, EDV06770.1, EDV06771.1, EDV06772.1, EDV06773.1, EDV06774.1, EDV06775.1, EDV06776.1, EDV06777.1, EDV06781.1, EDV06782.1, EDV06783.1, EDV06784.1, EDV06785.1, EDV06786.1, EDV06787.1, EDV06788.1, EDV06791.1, EDV06792.1, EDV06802.1, EDV06859.1, EDV03098.1, EDV03236.1, EDV03304.1, EDV03305.1, EDV03593.1, EDV03594.1, EDV03595.1, EDV03596.1, EDV03597.1, EDV04035.1, EDV04350.1, EDV04413.1, EDV05615.1, EDV05616.1, EDV05621.1, EDV05623.1
Mixed, incl. LruC domain, and Polysaccharide biosynthetic process: EDV07453.1, EDV05872.1, EDV06536.1, EDV06763.1, EDV06766.1, EDV06774.1, EDV06781.1, EDV06782.1, EDV06783.1, EDV06784.1, EDV06785.1, EDV06786.1, EDV06787.1, EDV06788.1, EDV06791.1, EDV06792.1, EDV06802.1, EDV06859.1, EDV03098.1, EDV03236.1, EDV03304.1, EDV03305.1, EDV03593.1, EDV03594.1, EDV03595.1, EDV03596.1, EDV03597.1, EDV04035.1, EDV04350.1, EDV04413.1, EDV05615.1, EDV05616.1, EDV05621.1, EDV05623.1
Mixed, incl. LruC domain, and Glycosyl transferase family 2: EDV07453.1, EDV05872.1, EDV06536.1, EDV06763.1, EDV06766.1, EDV06774.1, EDV06781.1, EDV06782.1, EDV06783.1, EDV06784.1, EDV06785.1, EDV06786.1, EDV06787.1, EDV06788.1, EDV06791.1, EDV06792.1, EDV06859.1, EDV03304.1, EDV03305.1, EDV04035.1, EDV04350.1, EDV04413.1, EDV05615.1, EDV05616.1, EDV05621.1, EDV05623.1
Mixed, incl. LruC domain, and Bacterial sugar transferase: EDV07453.1, EDV06536.1, EDV06766.1, EDV06774.1, EDV06781.1, EDV06782.1, EDV06783.1, EDV06784.1, EDV06785.1, EDV06786.1, EDV06787.1, EDV06788.1, EDV06791.1, EDV06792.1, EDV04035.1, EDV04413.1
Mostly uncharacterized, incl. Bacterial sugar transferase, and Polysaccharide biosynthesis protein: EDV06766.1, EDV06774.1, EDV06781.1, EDV06782.1, EDV06783.1, EDV06784.1, EDV06785.1, EDV06786.1, EDV06787.1, EDV06788.1, EDV06792.1
Mixed, incl. O-Antigen ligase, and Glycosyltransferase Family 4: EDV06782.1, EDV06783.1, EDV06784.1, EDV06785.1, EDV06786.1
Mixed, incl. SusD-like, and rRNA (adenine) methyltransferase activity: EDV03304.1, EDV03305.1, EDV05615.1, EDV05616.1, EDV05621.1, EDV05623.1
Mixed, incl. RmlD substrate binding domain, and Polysaccharide transport: EDV03593.1, EDV03594.1, EDV03595.1, EDV03596.1, EDV03597.1
Mixed, incl. Twinkle-like protein, and Domain of unknown function (DUF4373): EDV06769.1, EDV06770.1, EDV06771.1, EDV06772.1, EDV06773.1, EDV06775.1, EDV06776.1, EDV06777.1
Mixed, incl. Protein of unknown function (DUF3575), and Domain of unknown function DUF3868: EDV07704.1, EDV07800.1, EDV05887.1, EDV05889.1, EDV05890.1, EDV05891.1, EDV06235.1, EDV06236.1, EDV06237.1, EDV06242.1, EDV06243.1, EDV06422.1, EDV06423.1, EDV06732.1, EDV03842.1, EDV04844.1, EDV04845.1, EDV04846.1, EDV04847.1, EDV04848.1, EDV04899.1, EDV04900.1, EDV04901.1, EDV05063.1, EDV05596.1, EDV05617.1
Mostly uncharacterized, incl. Protein of unknown function (DUF3575), and Clostripain family: EDV07704.1, EDV07800.1, EDV05887.1, EDV05889.1, EDV05890.1, EDV05891.1, EDV06235.1, EDV06236.1, EDV06237.1, EDV06242.1, EDV06243.1, EDV06422.1, EDV06423.1, EDV06732.1, EDV03842.1, EDV05063.1, EDV05596.1, EDV05617.1
Mostly uncharacterized, incl. Clostripain family, and BspA type Leucine rich repeat region: EDV07704.1, EDV07800.1, EDV06235.1, EDV06236.1, EDV06237.1, EDV06242.1, EDV06243.1, EDV06732.1, EDV03842.1, EDV05063.1, EDV05596.1, EDV05617.1
Mixed, incl. Domain of unknown function DUF4114, and DNA integration: EDV07800.1, EDV06242.1, EDV06243.1, EDV03842.1, EDV05596.1, EDV05617.1
Mixed, incl. Clostripain family, and BspA type Leucine rich repeat region: EDV07704.1, EDV06235.1, EDV06236.1, EDV06237.1, EDV06732.1, EDV05063.1
Mixed, incl. Major fimbrial subunit protein (FimA), and Fimbrium subunit FimB/Mfa2/Mfa3: EDV04844.1, EDV04845.1, EDV04846.1, EDV04847.1, EDV04848.1
Mixed, incl. Protein of unknown function DUF4906, and Fimbrial subunit protein, C-terminal: EDV05190.1, EDV05191.1, EDV05192.1, EDV05193.1, EDV05194.1, EDV05195.1
Outer membrane protein beta-barrel domain 2, and Long-chain fatty acid metabolic process: EDV07274.1, EDV07275.1, EDV07276.1, EDV03245.1, EDV05422.1
Mostly uncharacterized, incl. Putative beta-lactamase-inhibitor-like, PepSY-like, and EamA domain: EDV07445.1, EDV07446.1, EDV07447.1, EDV06968.1, EDV06998.1, EDV06999.1, EDV07157.1, EDV03037.1, EDV03038.1, EDV03039.1, EDV03040.1, EDV03041.1, EDV03482.1, EDV04198.1, EDV04200.1, EDV04248.1, EDV04251.1, EDV04252.1, EDV04253.1, EDV04465.1, EDV04505.1, EDV04506.1, EDV04507.1, Bla, EDV04509.1, EDV04510.1, EDV04511.1, EDV04523.1, EDV04524.1, EDV04525.1, EDV04681.1, EDV04682.1, EDV04683.1, EDV04684.1, EDV04685.1, EDV04843.1, EDV04926.1, EDV05564.1, EDV05565.1, EDV05566.1, EDV05567.1, EDV05568.1, EDV05593.1, EDV05629.1, EDV05630.1, EDV05631.1, EDV05678.1, EDV05693.1, EDV05694.1, EDV05695.1, EDV05696.1, EDV05697.1, EDV05698.1, EDV05699.1, EDV05700.1, EDV05701.1, EDV05735.1, EDV05736.1
Mostly uncharacterized, incl. Putative beta-lactamase-inhibitor-like, PepSY-like, and EamA domain: EDV07445.1, EDV07446.1, EDV07447.1, EDV06968.1, EDV06998.1, EDV06999.1, EDV07157.1, EDV03037.1, EDV03038.1, EDV03039.1, EDV03040.1, EDV03041.1, EDV03482.1, EDV04198.1, EDV04200.1, EDV04248.1, EDV04251.1, EDV04252.1, EDV04253.1, EDV04465.1, EDV04523.1, EDV04524.1, EDV04525.1, EDV04681.1, EDV04682.1, EDV04683.1, EDV04684.1, EDV04685.1, EDV04843.1, EDV04926.1, EDV05564.1, EDV05565.1, EDV05566.1, EDV05567.1, EDV05568.1, EDV05593.1, EDV05629.1, EDV05630.1, EDV05631.1, EDV05678.1, EDV05693.1, EDV05694.1, EDV05695.1, EDV05696.1, EDV05697.1, EDV05698.1, EDV05699.1, EDV05700.1, EDV05701.1, EDV05735.1, EDV05736.1
Mostly uncharacterized, incl. Putative beta-lactamase-inhibitor-like, PepSY-like, and Protein of unknown function DUF4876: EDV06968.1, EDV03482.1, EDV04198.1, EDV04200.1, EDV04523.1, EDV04524.1, EDV04525.1, EDV04681.1, EDV04682.1, EDV04683.1, EDV04684.1, EDV04685.1, EDV04843.1, EDV04926.1, EDV05593.1, EDV05693.1, EDV05694.1, EDV05695.1, EDV05696.1, EDV05697.1, EDV05698.1, EDV05699.1, EDV05700.1, EDV05701.1, EDV05735.1, EDV05736.1
Mixed, incl. Putative beta-lactamase-inhibitor-like, PepSY-like, and Protein of unknown function DUF4738: EDV06968.1, EDV03482.1, EDV04198.1, EDV04200.1, EDV04681.1, EDV04682.1, EDV04683.1, EDV04684.1, EDV04685.1, EDV04843.1, EDV05593.1
Mixed, incl. Protein of unknown function DUF4906, and Polymerase, nucleotidyl transferase domain: EDV06968.1, EDV03482.1, EDV04198.1, EDV04200.1, EDV04843.1, EDV05593.1
Putative beta-lactamase-inhibitor-like, PepSY-like, and Protein of unknown function DUF4738: EDV04681.1, EDV04682.1, EDV04683.1, EDV04684.1, EDV04685.1
